D-alanine biosynthesis in Crocosphaera chwakensis CCY0110

Class: Amino-acid biosynthesis. Proteins placed by automatic annotation (unreviewed entries).

Sub-pathway: D-alanine from L-alanine
Step 1 of 1: alanine racemase (EC 5.1.1.1). Genes: alr (CY0110_25221, A3IUK5)
  L-alanine = D-alanine [RHEA:20249]
